UMP biosynthesis via salvage pathway in Actinobacillus ureae ATCC 25976

Class: Pyrimidine metabolism. Proteins placed by automatic annotation (unreviewed entries).

Sub-pathway: UMP from uracil
Step 1 of 1: uracil phosphoribosyltransferase (EC 2.4.2.9). Genes: upp (HMPREF0027_1643, E8KIH6)
  UMP + diphosphate = 5-phospho-alpha-D-ribose 1-diphosphate + uracil [RHEA:13017]

Sub-pathway: UMP from uridine
Step 1 of 1: uridine/cytidine kinase (EC 2.7.1.48). Genes: udk (HMPREF0027_1335, E8KHL8)
  cytidine + ATP = CMP + ADP + H(+) [RHEA:24674]
  uridine + ATP = UMP + ADP + H(+) [RHEA:16825]
